Prephenate biosynthesis in Peribacillus deserti

Class: Metabolic intermediate biosynthesis. Proteins placed by automatic annotation (unreviewed entries).

Sub-pathway: prephenate from chorismate
Step 1 of 1: chorismate mutase (EC 5.4.99.5). Genes: aroH (CUU66_19155, A0A2N5M1U9)
  chorismate = prephenate [RHEA:13897]
